MapMan bin: Chromatin organisation > post-translational histone modification > histone lysine methylation > class-I histone methyltransferase activities > PRC2 histone methylation complex > VRN/FIS/EMF core subcomplexes > catalytic component CLF/SWN/MEA
Species: Vaccinium macrocarpon
Database: MapMan bin assignment (PLAZA 5.0)
Identifier: 12.3.3.2.1.1.4
Parent bin: Chromatin organisation > post-translational histone modification > histone lysine methylation > class-I histone methyltransferase activities > PRC2 histone methylation complex > VRN/FIS/EMF core subcomplexes

Genes assigned to this bin (2):
- vmacro17960
- vmacro02403
